Organism: Dyella choica. Proteins placed by automatic annotation (unreviewed entries).

Member: acetate CoA-transferase (EC 2.8.3.8). Genes: EKH80_14070 (A0A3S0PHH4)
  an acyl-CoA + acetate = a carboxylate + acetyl-CoA [RHEA:13381]

Pathway: succinyl-CoA degradation (ketone metabolism) in Dyella choica.
